Glycerophospholipid metabolism - Nonlabens tegetincola
KEGG pathway nsd00564
Organism: Nonlabens tegetincola (Prokaryotes > Bacteria > Bacteroidota > Nonlabens)
Genes are placed on KEGG's reference pathway by orthology. The organism may not use every step.
Only part of this genome's gene assignments is listed here.
Class: Metabolism > Lipid metabolism

## Reactions
  CDP-diacylglycerol => Phosphatidylserine. CDP-diacylglycerol + L-Serine <=> CMP + Phosphatidylserine (R01800, EC 2.7.8.8). Catalysed by CDP-diacylglycerol---serine O-phosphatidyltransferase: BST91_07110.

## Modules complete in this genome
  Phosphatidylethanolamine (PE) biosynthesis, PA => PS => PE (M00093)
